RNA biosynthesis > transcriptional regulation > C2C2 transcription factor superfamily > GATA trancription factor families > transcription factor (D-GATA)
Populus trichocarpa, MapMan bin assignment (PLAZA 5.0)

Identifier: 15.5.1.3.3
Parent bin: RNA biosynthesis > transcriptional regulation > C2C2 transcription factor superfamily > GATA trancription factor families

Genes assigned to this bin (2):
- LOC18094561 (GATA transcription factor 26)
- LOC18096884 (GATA transcription factor 26)
